# Viral life cycle - HIV-1 - Dietzia lutea
KEGG pathway dlu03250
Organism: Dietzia lutea (Prokaryotes > Bacteria > Actinomycetota > Dietzia)
Genes are placed on KEGG's reference pathway by orthology. The organism may not use every step.
Class: Genetic Information Processing > Information processing in viruses

Genes
* A6035_00180: peptidylprolyl isomerase [K03767; EC 5.2.1.8]
